Organism: Sclerurus mexicanus. Proteins placed by automatic annotation (unreviewed entries).

Sub-pathway: L-glutamate from L-proline
Step 2 of 2: L-glutamate gamma-semialdehyde dehydrogenase (EC 1.2.1.88). Genes: Aldh4a1 (SCLMEX_R08497, A0A7K8WGU8)
  L-glutamate 5-semialdehyde + NAD(+) + H2O = L-glutamate + NADH + 2 H(+) [RHEA:30235]

Pathway: L-proline degradation into L-glutamate (amino-acid degradation) in Sclerurus mexicanus.
